EMBL GEMs Methylosarcina lacus LW14: Lipopolysaccharide Biosynthesis / Recycling
Organism: Methylosarcina lacus LW14
37 reactions and 26 genes.
The model file names no subsystems; reactions are grouped by the subsystem or pathway that their identifiers have in BiGG, VMH, KEGG or MetaCyc, so a group may be only a fragment of its pathway.

1. 3-deoxy -D-manno-octulosonic -acid 8-phosphate synthase, EC 2.5.1.55
   D-Arabinose 5-phosphate + H2O + Phosphoenolpyruvate => 3-Deoxy-D-manno-octulosonate 8-phosphate + Phosphate  (cytosol)
   Genes: WP_024297969.1

2. 3-deoxy-manno-octulosonate-8-phosphatase, EC 3.1.3.45
   H2O + 3-Deoxy-D-manno-octulosonate 8-phosphate => 3-Deoxy-D-manno-2-octulosonate + Phosphate  (cytosol)
   Genes: WP_024299222.1

3. 3-deoxy-manno-octulosonate cytidylyltransferase, EC 2.7.7.38
   CTP + 3-Deoxy-D-manno-2-octulosonate => CMP-3-deoxy-D-manno-octulosonate + Diphosphate  (cytosol)
   Genes: WP_024299999.1

4. 3-deoxy-D-manno-octulosonic acid transferase, EC 2.4.99.12
   CMP-3-deoxy-D-manno-octulosonate + 2,3,2'3'-Tetrakis(beta-hydroxymyristoyl)-D-glucosaminyl-1,6-beta-D-glucosamine 1,4'-bisphosphate => CMP + H+ + KDO-lipid IV(A)  (cytosol)
   Genes: WP_024300261.1

5. 3-deoxy-D-manno-octulosonic acid transferase, EC 2.4.99.13
   CMP-3-deoxy-D-manno-octulosonate + KDO-lipid IV(A) => CMP + H+ + KDO(2)-lipid IV(A)  (cytosol)
   Genes: WP_024300261.1

6. Endotoxin Synthesis (lauroyl transferase), EC 2.3.1.241
   Dodecanoyl-ACP (n-C12:0ACP) + KDO(2)-lipid IV(A) => Acyl carrier protein + KDO(2)-lipid IV(A) with laurate  (cytosol)

7. UDP-N-acetylglucosamine acyltransferase, EC 2.3.1.129
   (R)-3-Hydroxytetradecanoyl-[acyl-carrier protein] + UDP-N-acetyl-D-glucosamine <=> Acyl carrier protein + UDP-3-O-(3-hydroxytetradecanoyl)-N-acetylglucosamine  (cytosol)
   Genes: WP_024299202.1 or WP_024299986.1 or (WP_024299202.1 and WP_024300301.1)

8. UDP-3-O-acetylglucosamine deacetylase, EC 3.5.1.108
   H2O + UDP-3-O-(3-hydroxytetradecanoyl)-N-acetylglucosamine => Acetate + UDP-3-O-(3-hydroxytetradecanoyl)-D-glucosamine  (cytosol)
   Genes: WP_024299874.1

9. UDP-3-O-(3-hydroxymyristoyl)glucosamine acyltransferase, EC 2.3.1.191
   (R)-3-Hydroxytetradecanoyl-[acyl-carrier protein] + UDP-3-O-(3-hydroxytetradecanoyl)-D-glucosamine => Acyl carrier protein + H+ + UDP-2,3-bis(3-hydroxytetradecanoyl)glucosamine  (cytosol)
   Genes: WP_024299801.1

10. Lipid A disaccaride synthase, EC 2.4.1.182
   2,3-Bis(3-hydroxytetradecanoyl)-beta-D-glucosaminyl 1-phosphate + UDP-2,3-bis(3-hydroxytetradecanoyl)glucosamine => H+ + Lipid A Disaccharide + UDP  (cytosol)
   Genes: WP_024297218.1

11. Tetraacyldisaccharide 4'kinase, EC 2.7.1.130
   ATP + Lipid A Disaccharide => ADP + H+ + 2,3,2'3'-Tetrakis(beta-hydroxymyristoyl)-D-glucosaminyl-1,6-beta-D-glucosamine 1,4'-bisphosphate  (cytosol)
   Genes: WP_024299997.1

12. UDP-sugar hydrolase, EC 3.6.1.54
   H2O + UDP-2,3-bis(3-hydroxytetradecanoyl)glucosamine => 2 H+ + 2,3-Bis(3-hydroxytetradecanoyl)-beta-D-glucosaminyl 1-phosphate + UMP  (cytosol)
   Genes: WP_024297025.1 or WP_024300059.1

13. Endotoxin Synthesis (myristoyl transferase), EC 2.3.1.243
   KDO(2)-lipid IV(A) with laurate + Myristoyl-ACP (n-C14:0ACP) => Acyl carrier protein + KDO(2)-lipid (A)  (cytosol)

14. Heptosyltransferase I (LPS core synthesis), EC 2.4
   ADP-L-glycero-D-manno-heptose + KDO(2)-lipid (A) => ADP + H+ + Heptosyl-kdo2-lipidA  (cytosol)

15. Heptosyltransferase II (LPS core synthesis), EC 2
   ADP-L-glycero-D-manno-heptose + Heptosyl-kdo2-lipidA => ADP + H+ + Heptosyl-heptosyl-kdo2-lipidA  (cytosol)
   Genes: WP_084480136.1

16. Glucosyltransferase (LPS core synthesis) (glucosyl-(1->4Hep1)-heptosyl-(1->3)-heptosyl-(1->5)-kdo2-lipidA)
   Heptosyl-heptosyl-kdo2-lipidA + UDPglucose => H+ + UDP + Glucosyl-heptosyl-heptosyl-kdo2-lipidA  (cytosol)
   Genes: WP_024298594.1

17. Heptosyltransferase (LPS core synthesis) (heptosyl-(1->3Hep2)-glucosyl-(1->4Hep1)-heptosyl-(1->3)-heptosyl-(1->5)-kdo2-lipidA)
   ADP-L-glycero-D-manno-heptose + Glucosyl-heptosyl-heptosyl-kdo2-lipidA => ADP + H+ + Heptosyl-glucosyl-heptosyl-heptosyl-kdo2-lipidA  (cytosol)
   Genes: WP_029646602.1

18. Geobacter metallireucens modelified lipid A transport via ABC system (periplasm)
   ATP [cytosol] + H2O [cytosol] + Heptosyl-glucosyl-heptosyl-heptosyl-kdo2-lipidA [cytosol] => ADP [cytosol] + H+ [cytosol] + Phosphate [cytosol] + Heptosyl-glucosyl-heptosyl-heptosyl-kdo2-lipidA [periplasm]
   Genes: WP_024298311.1

19. 4-amino-4-deoxy-L-arabinotransferase (LPS lipid A modification, periplasmic face of membrane))
   Undecaprenyl phosphate-4-amino-4-deoxy-L-arabinose + Heptosyl-glucosyl-heptosyl-heptosyl-kdo2-lipidA => Undecaprenyl phosphate + 4-Amino-4-deoxy-L-arabinose modified core oligosaccharide lipid A (G. metallireducens, variant 1)  (periplasm)

20. G. metallireducens core lipid A transport via ABC system (periplasm to extracellular)
   ATP [cytosol] + H2O [cytosol] + 4-Amino-4-deoxy-L-arabinose modified core oligosaccharide lipid A (G. metallireducens, variant 1) [periplasm] => ADP [cytosol] + H+ [cytosol] + Phosphate [cytosol] + 4-Amino-4-deoxy-L-arabinose modified core oligosaccharide lipid A (G. metallireducens, variant 1) [extracellular space]

21. Undecaprenyl phosphate transport (cytoplasm to periplasm)
   Undecaprenyl phosphate [periplasm] => Undecaprenyl phosphate [cytosol]

22. Galactosyltransferase LPS O antigen biosynthesis
   Undecaprenyl phosphate + UDPgalactose => UMP + Undecaprenyl-diphosphate-galactose  (cytosol)

23. Rhamnosyl transferase LPS O antigen biosynthesis
   DTDP-L-rhamnose + Undecaprenyl-diphosphate-galactose => DTDP + H+ + Undecaprenyl-diphosphate-galactose-rhamnose  (cytosol)

24. Mannosyl transferase LPS O antigen biosynthesis
   GDP-D-mannose + Undecaprenyl-diphosphate-galactose-rhamnose => GDP + H+ + Undecaprenyl-diphosphate-galactose-rhamnose-mannose  (cytosol)

25. Abequosyl transferase LPS O antigen biosynthesis
   Undecaprenyl-diphosphate-galactose-rhamnose-mannose + CDP-abequose => CDP + H+ + Undecaprenyl diphosphate galactose-rhamnose-mannose-abequose  (cytosol)

26. Lipid A transport via ABC system (periplasm)
   ATP [cytosol] + H2O [cytosol] + KDO(2)-lipid (A) [cytosol] => ADP [cytosol] + H+ [cytosol] + Phosphate [cytosol] + KDO(2)-lipid (A) [periplasm]
   Genes: WP_024298311.1

27. Phosphoethanolamine transferase (c-C16:1)
   KDO(2)-lipid (A) + Phosphatidylethanolamine (dihexadec-9enoyl, n-C16:1) => 1,2-Diacyl-sn-glycerol (dihexadec-9-enoyl, n-C16:1) + Phosphoethanolamine KDO(2)-lipid (A)  (periplasm)
   Genes: WP_024298864.1

28. Phosphoethanolamine lipid A transport via vector (periplasm to extracellular)
   Phosphoethanolamine KDO(2)-lipid (A) [periplasm] => Phosphoethanolamine KDO(2)-lipid (A) [extracellular space]

29. Phosphoethanolamine transferase (c-C16:1)
   KDO(2)-lipid (A) + Phosphatidylethanolamine (dioctadec-11-enoyl, n-C18:1) => 1,2-Diacyl-sn-glycerol (dioctadec-11-enoyl, n-C18:1) + Phosphoethanolamine KDO(2)-lipid (A)  (periplasm)
   Genes: WP_024298864.1

30. Sedoheptulose 7-phosphate isomerase, EC 5.3.1.28
   Sedoheptulose 7-phosphate => D-Glycero-D-manno-heptose 7-phosphate  (cytosol)
   Genes: WP_024297451.1 or WP_084480225.1

31. D-glycero-D-manno-heptose 7-phosphate kinase
   ATP + D-Glycero-D-manno-heptose 7-phosphate => ADP + D-Glycero-D-manno-heptose 1,7-bisphosphate + H+  (cytosol)
   Genes: WP_024298590.1 or WP_024300271.1

32. D-glycero-D-manno-heptose 1,7-bisphosphate phosphatase
   D-Glycero-D-manno-heptose 1,7-bisphosphate + H2O => D-Glycero-D-manno-heptose 1-phosphate + Phosphate  (cytosol)
   Genes: WP_024299233.1

33. D-glycero-D-manno-hepose 1-phosphate adenyltransferase, EC 2.7.7.70
   ATP + D-Glycero-D-manno-heptose 1-phosphate + H+ => ADP-D-glycero-D-manno-heptose + Diphosphate  (cytosol)
   Genes: WP_024298590.1 or WP_024300271.1

34. ADP-D-glycero-D-manno-heptose epimerase, EC 5.1.3.20
   ADP-D-glycero-D-manno-heptose => ADP-L-glycero-D-manno-heptose  (cytosol)
   Genes: WP_024298589.1 or WP_024300172.1

35. UDP-glucuronate C-4'' decarboxylase, EC 1.1.1.305
   NAD+ + UDP-D-glucuronate => CO2 + NADH + UDP-4-keto-pyranose  (cytosol)

36. UDP-4''-ketopentose:UDP-4-amino-4-deoxy-L-arabinose aminotransferase, EC 2.6.1.87
   L-Glutamate + UDP-4-keto-pyranose <=> 2-Oxoglutarate + Uridine 5''-diphospho-{beta}-4-deoxy-4-amino-L-arabinose  (cytosol)
   Genes: WP_024296769.1

37. Transport (cytoplasm to periplasm)
   Undecaprenyl phosphate-4-amino-4-deoxy-L-arabinose [cytosol] => Undecaprenyl phosphate-4-amino-4-deoxy-L-arabinose [periplasm]